One subsystem of Lelliottia_amnigena_S32_bc32_testmultiplegenomes (TheMEMOLab/SalmonMicrobialGenomeAtlas_SMGA), a genome-scale metabolic model of Lelliottia amnigena: 8 reactions and 8 genes.

- 5-amino-1-(5-phospho-D-ribosyl)imidazole + H2O + NAD+ => 4-Amino-2-methyl-5-phosphomethylpyrimidine + 2 Formate + 3 H+ + NADH in the cytosol. 4-amino-2-methyl-5-phosphomethylpyrimidine synthetase, encoded by Lelliottia_amnigena_S32_bc32__testmultiplegenomes.RAST.CDS.2330 or Lelliottia_amnigena_S32_bc32__testmultiplegenomes.RAST.CDS.2328 or Lelliottia_amnigena_S32_bc32__testmultiplegenomes.RAST.CDS.2329.
- 4-Amino-2-methyl-5-phosphomethylpyrimidine + ATP => 2-Methyl-4-amino-5-hydroxymethylpyrimidine diphosphate + ADP in the cytosol. phosphomethylpyrimidine kinase (EC 2.7.4.7), encoded by Lelliottia_amnigena_S32_bc32__testmultiplegenomes.RAST.CDS.4655.
- 2-Methyl-4-amino-5-hydroxymethylpyrimidine diphosphate + 4-Methyl-5-(2-phosphoethyl)-thiazole + H+ => Diphosphate + Thiamin monophosphate in the cytosol. thiamine-phosphate diphosphorylase (EC 2.5.1.3), encoded by Lelliottia_amnigena_S32_bc32__testmultiplegenomes.RAST.CDS.2332.
- ATP + Thiamin monophosphate => ADP + Thiamine diphosphate in the cytosol. thiamine-phosphate kinase (EC 2.7.4.16), encoded by Lelliottia_amnigena_S32_bc32__testmultiplegenomes.RAST.CDS.1509.
- 5-amino-1-(5-phospho-D-ribosyl)imidazole + S-Adenosyl-L-methionine => 4-Amino-2-methyl-5-phosphomethylpyrimidine + carbon monoxide + 5-Deoxyadenosine + Formate + 2 H+ + L-methionine in the cytosol. 4-amino-2-methyl-5-phosphomethylpyrimidine synthetase, encoded by Lelliottia_amnigena_S32_bc32__testmultiplegenomes.RAST.CDS.2329 or Lelliottia_amnigena_S32_bc32__testmultiplegenomes.RAST.CDS.2328 or Lelliottia_amnigena_S32_bc32__testmultiplegenomes.RAST.CDS.2330.
- 4-Methyl-5-(2-hydroxyethyl)-thiazole + ATP => 4-Methyl-5-(2-phosphoethyl)-thiazole + ADP + H+ in the cytosol. hydroxyethylthiazole kinase (EC 2.7.1.50), encoded by Lelliottia_amnigena_S32_bc32__testmultiplegenomes.RAST.CDS.4654.
- 4-Amino-5-hydroxymethyl-2-methylpyrimidine + ATP => 4-Amino-2-methyl-5-phosphomethylpyrimidine + ADP + H+ in the cytosol. hydroxymethylpyrimidine kinase (ATP) (EC 2.7.1.49), encoded by Lelliottia_amnigena_S32_bc32__testmultiplegenomes.RAST.CDS.4655.
- ATP + Thiamin => ADP + H+ + Thiamin monophosphate in the cytosol. thiamine kinase (EC 2.7.1.89), encoded by Lelliottia_amnigena_S32_bc32__testmultiplegenomes.RAST.CDS.640.

Genes: Lelliottia_amnigena_S32_bc32__testmultiplegenomes.RAST.CDS.2330, Lelliottia_amnigena_S32_bc32__testmultiplegenomes.RAST.CDS.2328, Lelliottia_amnigena_S32_bc32__testmultiplegenomes.RAST.CDS.2329, Lelliottia_amnigena_S32_bc32__testmultiplegenomes.RAST.CDS.4654, Lelliottia_amnigena_S32_bc32__testmultiplegenomes.RAST.CDS.4655, Lelliottia_amnigena_S32_bc32__testmultiplegenomes.RAST.CDS.640, Lelliottia_amnigena_S32_bc32__testmultiplegenomes.RAST.CDS.1509, Lelliottia_amnigena_S32_bc32__testmultiplegenomes.RAST.CDS.2332

Subsystem: Thiamine metabolism